A KEGG organism pathway
Organism: Temnothorax nylanderi (Eukaryotes > Animals > Insects > Hymenoptera)
Derived from the reference map by orthology, which does not show that the pathway is active here.
Only part of this genome's gene assignments is listed here.

## Genes
  Prosalpha6 (139785930): 20S proteasome subunit alpha 6 [K02725; EC 3.4.25.1]
  Prosalpha2 (139779716): 20S proteasome subunit alpha 2 [K02726; EC 3.4.25.1]
  Prosalpha7 (139768957): 20S proteasome subunit alpha 7 [K02727; EC 3.4.25.1]
  Prosalpha3 (139779691): 20S proteasome subunit alpha 3 [K02728; EC 3.4.25.1]
  Prosalpha5 (139773565): 20S proteasome subunit alpha 5 [K02729; EC 3.4.25.1]
  139771577: 20S proteasome subunit alpha 1 [K02730; EC 3.4.25.1]
  Prosalpha4 (139772431): 20S proteasome subunit alpha 4 [K02731; EC 3.4.25.1]
  Prosbeta6 (139773468): 20S proteasome subunit beta 6 [K02732; EC 3.4.25.1]
  139780988: 20S proteasome subunit beta 4 [K02734; EC 3.4.25.1]
  Prosbeta3 (139775605): 20S proteasome subunit beta 3 [K02735; EC 3.4.25.1]
  Prosbeta1 (139782165): 20S proteasome subunit beta 1 [K02738; EC 3.4.25.1]
  139787265: 26S proteasome regulatory subunit N1 [K03028]
  Rpn11 (139772023): 26S proteasome regulatory subunit N11 [K03030]
  Rpn12 (139781011): 26S proteasome regulatory subunit N12 [K03031]
  Rpn3 (139771104): 26S proteasome regulatory subunit N3 [K03033]
  Rpn6 (139777176): 26S proteasome regulatory subunit N6 [K03036]
  Rpn7 (139781043): 26S proteasome regulatory subunit N7 [K03037]
  Rpt4 (139778097): 26S proteasome regulatory subunit T4 [K03064]
  Rpt5 (139787570): 26S proteasome regulatory subunit T5 [K03065]
  Rpn13 (139775682): 26S proteasome regulatory subunit N13 [K06691]
  Pi31 (139772334): proteasome inhibitor subunit 1 (PI31) [K06700]
  Sem1 (139779428): 26 proteasome complex subunit DSS1 [K10881]

This pathway is Proteasome - Temnothorax nylanderi.
KEGG pathway tny03050
Class: Genetic Information Processing > Folding, sorting and degradation
